Gut microbiome atlas model msp_0201: Selenocompound metabolism
Organism: Akkermansia sp. KLE1605 (metagenomic species pangenome msp_0201)
3 reactions.
The model file names no subsystems; reactions are grouped by the subsystem or pathway that their identifiers have in BiGG, VMH, KEGG or MetaCyc, so a group may be only a fragment of its pathway.

reaction | equation | compartment | EC | gene rule | PMID
rxn03373: ATP:sulfate adenylyltransferase | ATP + Selenate ⇌ PPi + Adenylylselenate | cytosol | 2.7.7.4 | - | -
rxn03379: Selenocystathionine L-homocysteine-lyase (deaminating) | H2O + Selenocystathionine → NH3 + Pyruvate + Selenohomocysteine | cytosol | 4.4.1.8 | - | -
rxn11571: Hydrogen selenide:NADP+ oxidoreductase | 3 NADPH + 3 H+ + Selenite → 3 H2O + 3 NADP + Selenide | cytosol | 1.8.1.- | - | -